# ANGPT1
Organism: Homo sapiens
Evidence: text mining, prediction, high-throughput screens or automatic expansion of pathway diagrams; not curated as such by hand
Identifier: Q15389
Protein name: Angiopoietin-1

Text-mined or predicted regulation:
1. DBP (D site-binding protein) induces transcription of ANGPT1 [ExTRI; PMID 1371400]
2. ELF2 (ETS-related transcription factor Elf-2) induces transcription of ANGPT1 [ExTRI; PMID 11967990]
3. ELF3 (ETS-related transcription factor Elf-3) induces transcription of ANGPT1 [ExTRI; PMID 14715662]
4. GRHL3 (Grainyhead-like protein 3 homolog) induces transcription of ANGPT1 [ExTRI; PMID 16843262]
5. NR2F2 (COUP transcription factor 2) induces transcription of ANGPT1 [GEREDB; PMID 20133706]
6. PPARD (Peroxisome proliferator-activated receptor delta) induces transcription of ANGPT1 [GEREDB; PMID 19962446]
7. RUNX1 (Runt-related transcription factor 1) induces transcription of ANGPT1 [ExTRI, HOCOMOCO, JASPAR, PAZAR, ReMap, DoRothEA confidence B; PMID 18439490]
8. ZNF350 (Zinc finger protein 350) induces transcription of ANGPT1 [ExTRI; PMID 16843262]
9. Transcription factors without a cited paper, each regulates transcription of ANGPT1: ADNP, AHR, ATF1, BACH1, CEBPB, DUX4, ERG, FOXO1, GATA1, HMBOX1, IRF1, LYL1, MAFG, MEIS1, MEIS2, NANOG, NCOA1, NCOA2, NCOA3, NFE2, NME2, NR4A1, RUNX2, SIX2, SMAD1, SMAD4, SOX11, TEAD1, XBP1 [ReMap, DoRothEA confidence D]; CEBPA, CTCF, EGR1, GATA3, PRDM14, SPI1, STAT1, TFAP2C [PAZAR, DoRothEA confidence D]; FOS, FOXA1, FOXP1, GATA2, SOX2, TAL1 [PAZAR, ReMap, DoRothEA confidence B]; PGR [ARACNe-GTEx, ReMap, DoRothEA confidence C]; POU5F1 [HOCOMOCO, ReMap, DoRothEA confidence C]